One subsystem of EMBL GEMs Marinobacter antarcticus CGMCC 1 10835, a genome-scale metabolic model of Marinobacter antarcticus CGMCC 1 10835: 17 reactions and 22 genes.
The model file names no subsystems; reactions are grouped by the subsystem or pathway that their identifiers have in BiGG, VMH, KEGG or MetaCyc, so a group may be only a fragment of its pathway.

1. Enolase, EC 4.2.1.11
   D-Glycerate 2-phosphate <=> H2O + Phosphoenolpyruvate  (cytosol)
   Genes: WP_072797907.1

2. Pyruvate kinase, EC 2.7.1.40
   ADP + H+ + Phosphoenolpyruvate => ATP + Pyruvate  (cytosol)
   Genes: WP_072796906.1 or WP_072796940.1

3. Pyruvate dehydrogenase, EC 2.3.1.12
   CoA + NAD+ + Pyruvate => Acetyl-CoA + CO2 + NADH  (cytosol)
   Genes: WP_072796160.1 and WP_072796161.1 and WP_072798263.1

4. Phosphoenolpyruvate synthase, EC 2.7.9.2
   ATP + H2O + Pyruvate => AMP + 2 H+ + Phosphoenolpyruvate + Phosphate  (cytosol)
   Genes: WP_072796890.1

5. Fructose-bisphosphate aldolase, EC 4.1.2.13
   D-Fructose 1,6-bisphosphate <=> Dihydroxyacetone phosphate + Glyceraldehyde 3-phosphate  (cytosol)
   Genes: WP_072796326.1

6. Triose-phosphate isomerase, EC 5.3.1.1
   Dihydroxyacetone phosphate <=> Glyceraldehyde 3-phosphate  (cytosol)
   Genes: WP_072796123.1

7. Glyceraldehyde-3-phosphate dehydrogenase, EC 1.2.1.59
   Glyceraldehyde 3-phosphate + NAD+ + Phosphate <=> 3-Phospho-D-glyceroyl phosphate + H+ + NADH  (cytosol)
   Genes: WP_072795786.1 or WP_072796839.1

8. Glyceraldehyde-3-phosphate dehydrogenase (NAD(P)+) (phosphorylating), EC 1.2.1.59
   3-Phospho-D-glyceroyl phosphate + H+ + NADPH => Glyceraldehyde 3-phosphate + NADP+ + Phosphate  (cytosol)
   Genes: WP_072795786.1

9. Phosphoglycerate kinase, EC 2.7.2.3
   3-Phospho-D-glycerate + ATP <=> 3-Phospho-D-glyceroyl phosphate + ADP  (cytosol)
   Genes: WP_072796325.1

10. Hexokinase (D-glucose:ATP), EC 2.7.1.2
   ATP + D-Glucose => ADP + D-Glucose 6-phosphate + H+  (cytosol)
   Genes: WP_072796942.1

11. Glucose-6-phosphate isomerase, EC 5.3.1.9
   D-Glucose 6-phosphate <=> D-Fructose 6-phosphate  (cytosol)
   Genes: WP_072794792.1

12. Phosphoglycerate mutase, EC 5.4.2.12
   D-Glycerate 2-phosphate <=> 3-Phospho-D-glycerate  (cytosol)
   Genes: WP_072796208.1 or WP_072797256.1

13. 1,4-alpha-glucan branching enzyme (glycogen -> bglycogen), EC 2.4.1.18
   Glycogen => Branching glycogen  (cytosol)
   Genes: WP_072798579.1

14. Glycogen debranching enzyme (bglycogen -> glycogen), EC 2.4.1.18
   Branching glycogen => Glycogen  (cytosol)

15. Glycogen phosphorylase
   Glycogen + Phosphate => D-Glucose 1-phosphate  (cytosol)
   Genes: WP_072798571.1 or WP_072798579.1 or WP_072798583.1

16. Glucose-1-phosphate adenylyltransferase, EC 2.7.7.27
   ATP + D-Glucose 1-phosphate + H+ => ADPglucose + Diphosphate  (cytosol)
   Genes: WP_072798578.1

17. Glycogen synthase (ADPGlc), EC 2.4.1.21
   ADPglucose => ADP + Glycogen + H+  (cytosol)
   Genes: WP_072798581.1 or WP_084063617.1

Subsystem: Glycolysis / Gluconeogenesis